Glycine cleavage in Aliiglaciecola LCG003

Genome GCF_030316135.1 (Gammaproteobacteria); 5 of 5 orthologous groups present.

- GcvP1, Glycine cleavage system protein P (pyridoxal-binding), N-terminal domain (COG0403; EC 1.4.4.2): QR722_RS04175 (WP_286285537.1, 965 aa)
  N(6)-[(R)-lipoyl]-L-lysyl-[glycine-cleavage complex H protein] + glycine + H(+) = N(6)-[(R)-S(8)-aminomethyldihydrolipoyl]-L-lysyl-[glycine-cleavage complex H protein] + CO2
- GcvP2, Glycine cleavage system protein P (pyridoxal-binding), C-terminal domain (COG1003; EC 1.4.4.2): QR722_RS04175 (WP_286285537.1, 965 aa)
  N(6)-[(R)-lipoyl]-L-lysyl-[glycine-cleavage complex H protein] + glycine + H(+) = N(6)-[(R)-S(8)-aminomethyldihydrolipoyl]-L-lysyl-[glycine-cleavage complex H protein] + CO2
- GcvT, Glycine cleavage system protein T (aminomethyltransferase) (COG0404; EC 2.1.2.10): QR722_RS04165 (WP_286285533.1, 359 aa)
  N(6)-[(R)-S(8)-aminomethyldihydrolipoyl]-L-lysyl-[protein] + (6S)-5,6,7,8-tetrahydrofolate = N(6)-[(R)-dihydrolipoyl]-L-lysyl-[protein] + (6R)-5,10-methylene-5,6,7,8-tetrahydrofolate + NH4(+)
- GcvH, Glycine cleavage system protein H (lipoate-binding) (COG0509): QR722_RS04170 (WP_286285535.1, 129 aa)
- Lpd, Dihydrolipoyl dehydrogenase (COG1249; EC 1.8.1.4): QR722_RS04020 (WP_286285481.1, 473 aa), QR722_RS04935 (WP_286285822.1, 483 aa), QR722_RS17545 (WP_286284262.1, 449 aa)
  N(6)-[(R)-dihydrolipoyl]-L-lysyl-[protein] + NAD(+) = N(6)-[(R)-lipoyl]-L-lysyl-[protein] + NADH + H(+)
